Transport, Outer Membrane in Fimbriiglobus ruber SP5
Subsystem of EMBL GEMs Fimbriiglobus ruber SP5, a genome-scale metabolic model of Fimbriiglobus ruber SP5. It holds 8 reactions and 1 gene.
The model file names no subsystems; reactions are grouped by the subsystem or pathway that their identifiers have in BiGG, VMH, KEGG or MetaCyc, so a group may be only a fragment of its pathway.

- 2-Dehydro-D-gluconate [extracellular space] ⇌ 2-Dehydro-D-gluconate [periplasm]. Ketogluconate transport via diffusion  extracellular to periplasm, no gene assigned.
- 4-Hydroxybenzoate [extracellular space] ⇌ 4-Hydroxybenzoate [periplasm]. 4-Hydroxybenzoate transport (extracellular), no gene assigned.
- Coprogen [extracellular space] + H+ [periplasm] → H+ [cytosol] + Coprogen [periplasm]. Coprogen transport via ton system (extracellular), no gene assigned.
- Fe-enterobactin [extracellular space] + H+ [periplasm] → H+ [cytosol] + Fe-enterobactin [periplasm]. Fe-enterobactin transport via ton system (extracellular), no gene assigned.
- 4-Hydroxyphenylacetate [extracellular space] ⇌ 4-Hydroxyphenylacetate [periplasm]. 4-hydroxyphenylacetate transport via diffusion (extracellular to periplasm), encoded by WP_088258491.1.
- KDO(2)-lipid IV(A) [periplasm] → KDO(2)-lipid IV(A) [extracellular space]. KDO(2)-lipid IV A transport via vector (periplasm to extracellular), no gene assigned.
- Oxalate [extracellular space] ⇌ Oxalate [periplasm]. Oxalate:Formate antiporter (extracellular to periplasm), no gene assigned.
- H+ [periplasm] + Salmochelin-S4-Fe-III [extracellular space] → H+ [cytosol] + Salmochelin-S4-Fe-III [periplasm]. Salmochelin S4 Fe III transport via ton system extracellular, no gene assigned.